# RNA biosynthesis > DNA-dependent RNA polymerase complexes > RNA polymerase I/II/III/IV/V shared components > subunit NRP-ABCDE6

Organism: Chenopodium quinoa
Source: MapMan bin assignment (MapMan store resource 546)

Genes assigned to this bin (2):
- aur62004298-ra
- aur62022747-ra

Identifier: 15.1.6.1
Parent bin: RNA biosynthesis > DNA-dependent RNA polymerase complexes > RNA polymerase I/II/III/IV/V shared components
